# Protein biosynthesis > ribosome biogenesis > rRNA biosynthesis > post-transcriptional rRNA modification > methylation > C/D small nucleolar ribonucleoprotein (snoRNP) rRNA methylation complex > component Snu13

Organism: Lotus japonicus
Source: MapMan bin assignment (MapMan store resource 543)

Genes assigned to this bin (2):
- lotjagi6g1v0162200
- lotjagi1g1v0200100

Identifier: 17.1.1.2.1.5.4
Parent bin: Protein biosynthesis > ribosome biogenesis > rRNA biosynthesis > post-transcriptional rRNA modification > methylation > C/D small nucleolar ribonucleoprotein (snoRNP) rRNA methylation complex
